Organism: Oryza sativa Kitaake
Source: MapMan bin assignment (PLAZA 5.0)

Genes assigned to this bin (8):
OsKitaake02g214300 OsKitaake03g058000 OsKitaake03g234500 OsKitaake04g148300 OsKitaake04g269600 OsKitaake07g162200 OsKitaake08g058000 OsKitaake09g129300

MapMan bin: RNA processing > mRNA sequestration > mRNA-binding regulatory factor (RBP45/47)
Identifier: 16.8.4
Parent bin: RNA processing > mRNA sequestration
